EMBL GEMs Segniliparus rugosus ATCC BAA 974: Carbohydrates and related molecules
Organism: Segniliparus rugosus ATCC BAA 974
5 reactions and 2 genes.
The model file names no subsystems; reactions are grouped by the subsystem or pathway that their identifiers have in BiGG, VMH, KEGG or MetaCyc, so a group may be only a fragment of its pathway.

1. Aldehyde dehydrogenase  aminoacetaldehyde  NAD
   H2O + NAD+ + Aminoacetaldehyde → Glycine + H+ + NADH  (cytosol)

2. Arabinose reductase, EC 1.1.1.2, 1.1.1.21
   L-Arabinose + H+ + NADPH ⇌ NADP+ + L Arabinitol  (cytosol)
   Genes: WP_007467069.1

3. Beta glucosidase  cellobiose, EC 3.2.1.21, 3.2.1.74
   H2O + Cellobiose → 2 D-Glucose  (extracellular space)
   Genes: WP_007472253.1

4. Beta glucosidase  methyl alpha D glucoside, EC 3.2.1.21
   H2O + Alpha Methyl D glucoside → D-Glucose + Methanol  (extracellular space)
   Genes: WP_007472253.1

5. Beta glucosidase, EC 3.2.1.21
   H2O + Beta Methylglucoside → D-Glucose + Methanol  (extracellular space)
   Genes: WP_007472253.1

Genes: WP_007467069.1, WP_007472253.1